Organism: Rattus norvegicus (translated from human by orthology)
Evidence: text mining, prediction, high-throughput screens or automatic expansion of pathway diagrams; not curated as such by hand

Text-mined or predicted regulation:
A6HC66 regulates transcription of [this gene product] [HTRIdb, PAZAR, DoRothEA confidence D; PMID 19828020]
Transcription factors without a cited paper, each regulates transcription of [this gene product]: A0A8I5ZJF5 [JASPAR, ReMap, DoRothEA confidence C]; A0A8I5ZMQ8, E2f4, Esr1, Ets1, Fos, Foxp1, Hnf4a, Mitf, Tfap2c [PAZAR, DoRothEA confidence D]; A6HRJ3, Klf1, Mbd1, Mbd3, Neurod1, Nfya, Sox9, Sp4, Srebf2, Zkscan1 [ReMap, DoRothEA confidence D]; Egr1 [PAZAR, ReMap, DoRothEA confidence B]; Ep300 [ENCODE-distal]; Foxa1 [HOCOMOCO, JASPAR, PAZAR, DoRothEA confidence C]; Tal1 [ARACNe-GTEx, ENCODE-proximal, PAZAR, DoRothEA confidence D]

Target: Arrdc2
Identifier: D3ZPW1